Pathway: Ascorbate and aldarate metabolism - Iamia sp. SCSIO 61187
KEGG pathway iam00053
Organism: Iamia sp. SCSIO 61187 (Prokaryotes > Bacteria > Actinomycetota > Iamia)
Projected from a reference pathway through KEGG orthologs, so not all of it need apply to this organism.
Class: Metabolism > Carbohydrate metabolism

Reactions:
UDP-glucose => UDP-glucuronate. UDP-glucose + H2O + 2 NAD+ <=> UDP-glucuronate + 2 NADH + 2 H+ (R00286, EC 1.1.1.22). Catalysed by UDPglucose 6-dehydrogenase: HC251_08315.
D-Glucuronolactone <=> D-Glucarate. D-Glucuronolactone + NAD+ + 2 H2O <=> D-Glucarate + NADH + H+ (R02957, EC 1.2.1.3). Catalysed by aldehyde dehydrogenase (NAD+): HC251_01810, HC251_06750, HC251_10915, HC251_19795.
2,5-Dioxopentanoate <=> 2-Oxoglutarate. 2,5-Dioxopentanoate + NADP+ + H2O <=> 2-Oxoglutarate + NADPH + H+ (R00264, EC 1.2.1.3). Catalysed by aldehyde dehydrogenase (NAD+): HC251_01810, HC251_06750, HC251_10915, HC251_19795.

Compounds on the reference map, across all species:
Pyruvate; 2-Oxoglutarate; UDP-glucose; Ascorbate; GDP-mannose; myo-Inositol; UDP-glucuronate; D-Glucuronate; D-Arabinose; D-Xylulose 5-phosphate; L-Arabinose; D-Galacturonate; 2,5-Dioxopentanoate; L-Arabinonate; D-Tagaturonate; UDP-D-galacturonate; 3-Dehydro-L-gulonate; D-Arabinono-1,4-lactone; 5-Dehydro-4-deoxy-D-glucarate; 2-Dehydro-3-deoxy-L-arabinonate; L-Gulonate; D-Glucarate; D-Arabinonate; D-Galactarate; L-Gulono-1,4-lactone; Monodehydroascorbate; L-Ribulose 5-phosphate; L-Arabinono-1,4-lactone; L-Galactono-1,4-lactone; 2-Hydroxy-3-oxopropanoate; Threonate; L-Galactose; GDP-L-galactose; D-Glucuronolactone; beta-D-Glucuronoside; 3-Dehydro-L-threonate; L-xylo-Hexulonolactone; L-Xylulose 5-phosphate; 2-Dehydro-3-deoxy-D-xylonate; 2-Dehydro-3-deoxy-D-glucarate; 1-Phospho-alpha-D-galacturonate; (4R,5S)-4,5,6-Trihydroxy-2,3-dioxohexanoate; D-Glucuronate 1-phosphate; L-Xylonate; L-Lyxonate; Dehydroascorbate; Dehydro-D-arabinono-1,4-lactone; 3-Dehydro-L-gulonate 6-phosphate; L-Gulose; L-Gulose 1-phosphate; GDP-L-gulose; beta-L-Galactose 1-phosphate; L-Galactonate; L-Ascorbate 6-phosphate; D-Galactaro-1,5-lactone; D-Galactaro-1,4-lactone; L-Galactono-1,5-lactone

Related pathways:
Citrate cycle (TCA cycle); Pentose and glucuronate interconversions; Fructose and mannose metabolism; Amino sugar and nucleotide sugar metabolism; Glyoxylate and dicarboxylate metabolism
